Coenzyme A biosynthesis in Cupriavidus necator H16

Class: Cofactor biosynthesis. Proteins placed by automatic annotation (unreviewed entries).

Sub-pathway: CoA from (R)-pantothenate
Step 1 of 5: pantothenate kinase (EC 2.7.1.33). Genes: coaX (H16_A0136, Q0KFD3)
  (R)-pantothenate + ATP = (R)-4'-phosphopantothenate + ADP + H(+) [RHEA:16373]
Step 3 of 5: phosphopantothenoylcysteine decarboxylase (EC 4.1.1.36); phosphopantothenate--cysteine ligase (CTP) (EC 6.3.2.5). Genes: dfp (H16_A3048, Q0K798)
  N-[(R)-4-phosphopantothenoyl]-L-cysteine + H(+) = (R)-4'-phosphopantetheine + CO2 [RHEA:16793]
  (R)-4'-phosphopantothenate + L-cysteine + CTP = N-[(R)-4-phosphopantothenoyl]-L-cysteine + CMP + diphosphate + H(+) [RHEA:19397]
Step 5 of 5: dephospho-CoA kinase (EC 2.7.1.24). Genes: coaE (H16_A3258, Q0K6N9)
  3'-dephospho-CoA + ATP = ADP + CoA + H(+) [RHEA:18245]
